Transport, Outer Membrane in bacterium MS4
Subsystem of EMBL GEMs bacterium MS4, a genome-scale metabolic model of bacterium MS4. It holds 11 reactions and 3 genes.
The model file names no subsystems; reactions are grouped by the subsystem or pathway that their identifiers have in BiGG, VMH, KEGG or MetaCyc, so a group may be only a fragment of its pathway.

1. Ketogluconate transport via diffusion  extracellular to periplasm (2DHGLCNtex)
   2-Dehydro-D-gluconate [extracellular space] <-> 2-Dehydro-D-gluconate [periplasm]

2. 3-methylbutanoic acid transport via diffusion (extracellular to periplasm) (3MBtex)
   3-Methylbutanoic acid [extracellular space] <-> 3-Methylbutanoic acid [periplasm]
   Genes: WP_038326153.1

3. 4-hydroxybenzaldehyde transport via diffusion (extracellular to periplasm) (4HBALDtex)
   4-Hydroxybenzaldehyde [extracellular space] <-> 4-Hydroxybenzaldehyde [periplasm]
   Genes: WP_038326153.1

4. 4-Hydroxybenzoate transport (extracellular) (4HBZtex)
   4-Hydroxybenzoate [extracellular space] <-> 4-Hydroxybenzoate [periplasm]
   Genes: WP_038326153.1

5. Arsenate transporter (extracellular to periplasm) (ASO4tex)
   Arsenate [extracellular space] <-> Arsenate [periplasm]
   Genes: WP_038326153.1

6. Benzaldehyde transport via diffusion (Extra-organism to periplasm) (BZALtex)
   Benzaldehyde [periplasm] <-> Benzaldehyde [extracellular space]
   Genes: WP_038326153.1

7. Cromate transport via diffusion (extracellular to periplasm) (CRO4tex)
   Chromate [extracellular space] <-> Chromate [periplasm]
   Genes: WP_038326153.1

8. Guanine transport via diffusion (extracellular to periplasm) (GUAtex)
   Guanine [extracellular space] <-> Guanine [periplasm]
   Genes: WP_038326153.1

9. 4-hydroxyphenylacetate transport via diffusion (extracellular to periplasm) (HPAtex)
   4-Hydroxyphenylacetate [extracellular space] <-> 4-Hydroxyphenylacetate [periplasm]
   Genes: WP_038322317.1 or WP_081928339.1

10. Isobutyrate transport via diffusion (extracellular to periplasm) (IBTtex)
   Isobutyrate [extracellular space] <-> Isobutyrate [periplasm]
   Genes: WP_038326153.1

11. Toluene  outer membrane porin transport (TOLtex)
   Toluene [extracellular space] <-> Toluene [periplasm]
   Genes: WP_038326153.1